Cell wall organisation > pectin > rhamnogalacturonan I > modification and degradation > rhamnogalacturonan-I O-acetyltransferase (TBL)
Miscanthus sinensis, MapMan bin assignment (PLAZA 5.0)

Identifier: 21.3.2.2.2
Parent bin: Cell wall organisation > pectin > rhamnogalacturonan I > modification and degradation

Genes assigned to this bin (2):
- Misin05G330900
- Misin15G041600
